D-gluconate degradation in Bombycilla garrulus

Class: Carbohydrate acid metabolism. Proteins placed by automatic annotation (unreviewed entries).

Member: gluconokinase (EC 2.7.1.12). Genes: Idnk (BOMGAR_R01464, A0A7L1MDZ0)
  D-gluconate + ATP = 6-phospho-D-gluconate + ADP + H(+) [RHEA:19433]
